Sterol Biosynthesis in Lactobacillus graminis DSM 20719
Subsystem of EMBL GEMs Lactobacillus graminis DSM 20719, a genome-scale metabolic model of Lactobacillus graminis DSM 20719. It holds 6 reactions and 3 genes.
The model file names no subsystems; reactions are grouped by the subsystem or pathway that their identifiers have in BiGG, VMH, KEGG or MetaCyc, so a group may be only a fragment of its pathway.

- ATP + R Mevalonate => ADP + H+ + R 5 Phosphomevalonate in the cytosol. Mevalonate kinase  atp (EC 2.7.1.36), encoded by WP_057908233.1.
- ATP + R 5 Phosphomevalonate => ADP + R 5 Diphosphomevalonate in the cytosol. Phosphomevalonate kinase (EC 2.7.4.2), encoded by WP_057908463.1.
- ATP + R 5 Diphosphomevalonate => ADP + CO2 + Isopentenyl diphosphate + Phosphate in the cytosol. Diphosphomevalonate decarboxylase (EC 4.1.1.33), encoded by WP_057908234.1.
- CTP + R Mevalonate => CDP + H+ + R 5 Phosphomevalonate in the cytosol. Mevalonate kinase  ctp (EC 2.7.1.36), encoded by WP_057908233.1.
- GTP + R Mevalonate => GDP + H+ + R 5 Phosphomevalonate in the cytosol. Mevalonate kinase  gtp (EC 2.7.1.36), encoded by WP_057908233.1.
- UTP + R Mevalonate => H+ + UDP + R 5 Phosphomevalonate in the cytosol. Mevalonate kinase  utp (EC 2.7.1.36), encoded by WP_057908233.1.

Genes: WP_057908234.1, WP_057908233.1, WP_057908463.1